Strigolactone signaling

Organism: Populus trichocarpa
Source: Plant Reactome R-PTI-5654828; GO: response to strigolactone (GO:1902347)

Inferred computationally, by protein orthology, from the curated rice pathway; names of forms and residue numbers follow that pathway's proteins.

Parent pathway: Hormone signaling, transport, and metabolism; Shoot gravitropism: development, growth, and architecture of shoot in response to gravity
Child pathways:
- Strigolactone biosynthesis

Steps (the source gives no order; links and order are inferred where one step's product is used by another):

(1) DWARF3 (D3) [nucleoplasm]->D53/D3 complex [nucleoplasm]
Homologues of DWARF3 (D3) + Homologues of DWARF53 (D53) => D53/D3 complex
Takes place in: nucleoplasm
Where:
  Homologues of DWARF3 (D3) = any of LOC7472306, LOC7466297
  Homologues of DWARF53 (D53) = any of LOC7482347, LOC7478524, LOC7494498, LOC7474431
  D53/D3 complex = complex of Homologues of DWARF3 (D3), Homologues of DWARF53 (D53)
Follows, from another pathway: Expression of DWARF3 (in Strigolactone-mediated axillary bud dormancy and suppression of tillering)
Next: step 2, step 4

(2) Formation of D53 repressor complex
D53/D3 complex + TPL/TPR => D3/D53/TPR:TPL complex
Takes place in: nucleoplasm
Where:
  TPL/TPR = any of Homologues of TPL/TPR1 (Os01g0254100), LOC18104205, Homologues of TPR3 (LOC_Os03g14980)
  Homologues of TPL/TPR1 (Os01g0254100) = any of LOC7471517, LOC7481713
  Homologues of TPR3 (LOC_Os03g14980) = any of LOC18096682, LOC7489126, LOC7458387, LOC7467939, LOC18094856, LOC7489125
  D3/D53/TPR:TPL complex = complex of TPL/TPR, D53/D3 complex

(3) Strigolactone (SL) binds to its receptor D14
Homologues of DWARF14 (D14) + strigolactone => Strigolactone D14 complex
Takes place in: nucleoplasm
Where:
  Homologues of DWARF14 (D14) = any of LOC7488870, LOC7462847
  Strigolactone D14 complex = complex of strigolactone, Homologues of DWARF14 (D14)
Next: step 4

(4) Ubiquitination of D53 in response to SL availability.
Ubiquitination complex + Potri.013G158600.v4.1 + D53/D3 complex + Strigolactone D14 complex => D53/Ubiquitination complex
Takes place in: nucleoplasm
Where:
  D53/Ubiquitination complex = complex of Homologues of DWARF3 (D3), Homologues of DWARF53 (D53), Ubiquitination complex, Potri.013G158600.v4.1
Next: step 5

(5) proteosome mediated degradation of D53
D53/Ubiquitination complex => proteosome mediated degraded D53
Takes place in: nucleoplasm

(6) Transcription of IPA1
Outputs: LOC7468942
Takes place in: nucleoplasm
Inhibited by: Homologues of DWARF53 (D53)

Genes (sub-pathways included) (26): LOC112327644, LOC18094856, LOC18096146, LOC18096682, LOC18104205, LOC18105151, LOC7458387, LOC7462847, LOC7462922, LOC7463709, LOC7466297, LOC7467939, LOC7468942, LOC7470691, LOC7470743, LOC7471517, LOC7472306, LOC7474431, LOC7478524, LOC7481713, LOC7482347, LOC7488870, LOC7489125, LOC7489126, LOC7494498, Potri.013G158600.v4.1